Organism: Spongiibacter nanhainus. Proteins placed by automatic annotation (unreviewed entries).

Sub-pathway: N(2)-acetyl-L-ornithine from L-glutamate
Step 1 of 4: amino-acid N-acetyltransferase (EC 2.3.1.1). Genes: argA (I6N98_01170, A0A7T4URM2)
  L-glutamate + acetyl-CoA = N-acetyl-L-glutamate + CoA + H(+) [RHEA:24292]
Step 1 of 4: amino-acid N-acetyltransferase (EC 2.3.1.1); glutamate N-acetyltransferase (EC 2.3.1.35). Genes: argJ (I6N98_04280, A0A7T4R2E2)
  L-glutamate + acetyl-CoA = N-acetyl-L-glutamate + CoA + H(+) [RHEA:24292]
  N(2)-acetyl-L-ornithine + L-glutamate = N-acetyl-L-glutamate + L-ornithine [RHEA:15349]
Step 2 of 4: acetylglutamate kinase (EC 2.7.2.8). Genes: argB (I6N98_17990, A0A7T4UPZ5)
  N-acetyl-L-glutamate + ATP = N-acetyl-L-glutamyl 5-phosphate + ADP [RHEA:14629]
Step 3 of 4: N-acetyl-gamma-glutamyl-phosphate reductase (EC 1.2.1.38). Genes: argC (I6N98_02645, A0A7T4UQK5)
  N-acetyl-L-glutamate 5-semialdehyde + phosphate + NADP(+) = N-acetyl-L-glutamyl 5-phosphate + NADPH + H(+) [RHEA:21588]
Step 4 of 4: acetylornithine transaminase (EC 2.6.1.11). Genes: argD (I6N98_02865, A0A7T4R222)
  N(2)-acetyl-L-ornithine + 2-oxoglutarate = N-acetyl-L-glutamate 5-semialdehyde + L-glutamate [RHEA:18049]

Sub-pathway: carbamoyl phosphate from bicarbonate
Step 1 of 1: carbamoyl-phosphate synthase (glutamine-hydrolyzing) (EC 6.3.5.5). Genes: carA (I6N98_15435, A0A7T4QZZ0)
  hydrogencarbonate + L-glutamine + 2 ATP + H2O = carbamoyl phosphate + L-glutamate + 2 ADP + phosphate + 2 H(+) [RHEA:18633]
  L-glutamine + H2O = L-glutamate + NH4(+) [RHEA:15889]
Step 1 of 1: carbamoyl-phosphate synthase (glutamine-hydrolyzing) (EC 6.3.5.5); carbamoyl-phosphate synthase (ammonia) (EC 6.3.4.16). Genes: carB (I6N98_15430, A0A7T4QZP3)
  hydrogencarbonate + L-glutamine + 2 ATP + H2O = carbamoyl phosphate + L-glutamate + 2 ADP + phosphate + 2 H(+) [RHEA:18633]
  hydrogencarbonate + NH4(+) + 2 ATP = carbamoyl phosphate + 2 ADP + phosphate + 2 H(+) [RHEA:18029]

Sub-pathway: L-arginine from L-ornithine and carbamoyl phosphate
Step 2 of 3: argininosuccinate synthase (EC 6.3.4.5). Genes: argG (I6N98_02945, A0A7T4R1R4)
  L-citrulline + L-aspartate + ATP = 2-(N(omega)-L-arginino)succinate + AMP + diphosphate + H(+) [RHEA:10932]
Step 3 of 3: argininosuccinate lyase (EC 4.3.2.1). Genes: argH (I6N98_17885, A0A7T4R0Q2)
  2-(N(omega)-L-arginino)succinate = fumarate + L-arginine [RHEA:24020]

Pathway: L-arginine biosynthesis (amino-acid biosynthesis) in Spongiibacter nanhainus.
